Tetrahydrofolate biosynthesis in Streptomyces toyocaensis

Class: Cofactor biosynthesis. Proteins placed by automatic annotation (unreviewed entries).

Sub-pathway: 2-amino-4-hydroxy-6-hydroxymethyl-7,8-dihydropteridine diphosphate from 7,8-dihydroneopterin triphosphate
Step 3 of 4: dihydroneopterin aldolase (EC 4.1.2.25). Genes: BU52_15365 (A0A081XSC0)
  7,8-dihydroneopterin = 6-hydroxymethyl-7,8-dihydropterin + glycolaldehyde [RHEA:10540]
Step 4 of 4: 2-amino-4-hydroxy-6-hydroxymethyldihydropteridine diphosphokinase (EC 2.7.6.3). Genes: BU52_15360 (A0A081XSB9)
  6-hydroxymethyl-7,8-dihydropterin + ATP = (7,8-dihydropterin-6-yl)methyl diphosphate + AMP + H(+) [RHEA:11412]

Sub-pathway: 7,8-dihydrofolate from 2-amino-4-hydroxy-6-hydroxymethyl-7,8-dihydropteridine diphosphate and 4-aminobenzoate
Step 1 of 2: dihydropteroate synthase (EC 2.5.1.15). Genes: BU52_15375 (A0A081XSC2)
  (7,8-dihydropterin-6-yl)methyl diphosphate + 4-aminobenzoate = 7,8-dihydropteroate + diphosphate [RHEA:19949]

Not placed at a step:
Other members. Genes: BU52_27085 (A0A081XKP2)
